Pathway: Mismatch repair - Desemzia incerta
KEGG pathway dinc03430
Organism: Desemzia incerta (Prokaryotes > Bacteria > Bacilli > Desemzia)
The steps and any description are KEGG's general ones. This genome's genes are matched to them by orthology.
Class: Genetic Information Processing > Replication and repair

Genes
  mutS (QNK01_07390): DNA mismatch repair protein MutS [K03555]
  QNK01_07015: endonuclease MutS2 [K07456]
  mutL (QNK01_07395): DNA mismatch repair endonuclease MutL [K03572]
  helD (QNK01_02365): RNA polymerase recycling motor HelD [K03657; EC 5.6.2.4]
  pcrA (QNK01_11505): DNA helicase PcrA [K03657; EC 5.6.2.4]
  QNK01_00815: ATP-dependent helicase [K03657; EC 5.6.2.4]
  xseA (QNK01_07255): exodeoxyribonuclease VII large subunit [K03601; EC 3.1.11.6]
  QNK01_07260: exodeoxyribonuclease VII small subunit [K03602; EC 3.1.11.6]
  recJ (QNK01_09920): single-stranded-DNA-specific exonuclease RecJ [K07462; EC 3.1.-.-]
  ssb (QNK01_03665): single-stranded DNA-binding protein [K03111]
  dnaE (QNK01_08865): DNA polymerase III subunit alpha [K02337; EC 2.7.7.7]
  QNK01_09825: PolC-type DNA polymerase III [K03763; EC 2.7.7.7]
  dnaN (QNK01_03635): DNA polymerase III subunit beta [K02338; EC 2.7.7.7]
  dnaX (QNK01_05165): DNA polymerase III subunit gamma/tau [K02343; EC 2.7.7.7]
  holA (QNK01_08490): DNA polymerase III subunit delta [K02340; EC 2.7.7.7]
  holB (QNK01_05200): DNA polymerase III subunit delta' [K02341; EC 2.7.7.7]
  QNK01_01135: 3'-5' exonuclease [K02342; EC 2.7.7.7]
  ligA (QNK01_11500): NAD-dependent DNA ligase LigA [K01972; EC 6.5.1.2]
